Pathway: Base excision repair - Candidatus Vallotia laricis
KEGG pathway vla03410
Organism: Candidatus Vallotia laricis (Prokaryotes > Bacteria > Betaproteobacteria > Vallotiella)
Projected from a reference pathway through KEGG orthologs, so not all of it need apply to this organism.
Class: Genetic Information Processing > Replication and repair

[Genes]
- nth (GKR41_00273): Endonuclease III [K10773; EC 3.2.2.-, 4.2.99.18]
- ung (GKR41_00118): Uracil-DNA glycosylase [K03648; EC 3.2.2.27]
- mutY (GKR41_00706): Adenine DNA glycosylase [K03575; EC 3.2.2.31]
- GKR41_p00030: uracil-DNA glycosylase [K21929; EC 3.2.2.27]
- exoA (GKR41_00769): Exodeoxyribonuclease [K01142; EC 3.1.11.2]
- polA (GKR41_00532): DNA polymerase I [K02335; EC 2.7.7.7]
- recJ (GKR41_00359): Single-stranded-DNA-specific exonuclease RecJ [K07462; EC 3.1.-.-]
- ligA (GKR41_00434): DNA ligase [K01972; EC 6.5.1.2]
